Biotin biosynthesis in Sphingomonas ginsenosidimutans

Class: Cofactor biosynthesis. Proteins placed by automatic annotation (unreviewed entries).

Sub-pathway: 7,8-diaminononanoate from 8-amino-7-oxononanoate (SAM route)
Step 1 of 1: adenosylmethionine--8-amino-7-oxononanoate transaminase (EC 2.6.1.62). Genes: bioA (COA17_04915, A0A2A4I359)
  (8S)-8-amino-7-oxononanoate + S-adenosyl-L-methionine = S-adenosyl-4-methylsulfanyl-2-oxobutanoate + (7R,8S)-7,8-diammoniononanoate [RHEA:16861]

Sub-pathway: biotin from 7,8-diaminononanoate
Step 1 of 2: dethiobiotin synthase (EC 6.3.3.3). Genes: bioD (COA17_04910, A0A2A4I278)
  (7R,8S)-7,8-diammoniononanoate + CO2 + ATP = (4R,5S)-dethiobiotin + ADP + phosphate + 3 H(+) [RHEA:15805]
  (7R,8S)-8-amino-7-(carboxyamino)nonanoate + ATP = (4R,5S)-dethiobiotin + ADP + phosphate + H(+) [RHEA:63684]
Step 2 of 2: biotin synthase (EC 2.8.1.6). Genes: bioB (COA17_15710, A0A2A4HW76)
  (4R,5S)-dethiobiotin + (sulfur carrier)-SH + 2 reduced [2Fe-2S]-[ferredoxin] + 2 S-adenosyl-L-methionine = (sulfur carrier)-H + biotin + 2 5'-deoxyadenosine + 2 L-methionine + 2 oxidized [2Fe-2S]-[ferredoxin] [RHEA:22060]
